Triacylglycerol biosynthesis in Alcanivorax sediminis

Class: Glycerolipid metabolism. Proteins placed by automatic annotation (unreviewed entries).

Member: diacylglycerol O-acyltransferase (EC 2.3.1.20). Genes: GFN93_02920 (A0A6N7LQ33), GFN93_08610 (A0A6N7LSB0), GFN93_09870 (A0A6N7LVZ9)
  an acyl-CoA + a 1,2-diacyl-sn-glycerol = a triacyl-sn-glycerol + CoA [RHEA:10868]
